acetate and ATP formation from acetyl-CoA I

Organism: Volvox carteri
Source: VcarteriCyc enzyme list, placed on PMN pathways by enzyme name (computationally predicted pathway/genome database)

Identifier: PWY0-1312
Synonyms: acetic acid formation from acetyl-CoA I; phosphotransacetylase (Pta)-acetate kinase (AckA); Pta-AckA
Pathway class: Fermentation to Acetate
Part of: pyruvate fermentation to acetate IV; pyruvate fermentation to acetate VII
Evidence in the reference record: experimental

Summary (from the reference record of this pathway):
General Background Acetate production from acetyl-CoA can occur via several distinct pathways, which are found in different organisms. Many eubacteria and archaebacteria produce acetate from acetyl CoA via a two-step pathway in which acetyl phosphate occurs as an intermediate (see acetate formation from acetyl-CoA I) [PMID 21941]. The second reaction, catalyzed by acetate kinase, results in the generation of ATP from ADP. In many archea [PMID 8830684], some eubacteria (such as Selenomonas ruminantium ), and amitochondriate protists (such as Entamoeba histolytica [PMID 13076] and Giardia intestinalis [PMID 8557109]) acetate is produced from acetyl CoA in a single step via the enzyme acetate-CoA ligase (ADP-forming). In this process, the formation of acetate from acetyl CoA concomitantly produces ATP from ADP (see acetate formation from acetyl-CoA II). A third pathway (acetate formation from acetyl-CoA III (succinate)) is found in a diverse group of organisms, which includes the hydrogenosome-containing trichomonads (such as Tritrichomonas suis and Trichomonas vaginalis [PMID 3090435]), some anaerobic fungi (such as Neocallimastix sp. LM-2[PMID 8257282]), the parasitic helminth Fasciola hepatica [PMID 681067, 421954, 8885873] and the trypanosomatides [PMID 9501211, 15326192]. Theser organisms produce acetate from acetyl CoA by acetyl:succinate CoA-transferase (ASCT), an enzyme that transfers the CoA group from acetyl-CoA to succinate, producing succinyl-CoA. succinyl-CoA is restored to succinate by succinyl-CoA synthetase, a TCA cycle enzyme that generates ATP from ADP. About This Pathway Acetate plays multiple roles in the metabolism of Escherichia coli. In the absence of other substrates acetate can serve as a total source of carbon and energy (see acetate conversion to acetyl-CoA). During sugar fermentation (under anaerobic conditions), acetate is produced and excreted into the medium (by a mechanism that is not yet clearly established) as a major fermentation product. Acetate is also produced during aerobic growth in the presence of glucose. Again, acetate is excreted in significant amounts into the medium, usually to be utilized later, when glucose is depleted. The ack-pta pathway, which is constitutively expressed, can operate in both directions, and participates in both the aerobic utilization of acetate and in its production (both aerobically and anaerobically). Reviewed in Clark, D.P. and John E. Cronan. EcoSal module 3.4.4.

Reaction steps:
1. phosphate + acetyl-CoA => acetyl phosphate + coenzyme A (EC 2.3.1.8; PHOSACETYLTRANS-RXN)
   enzyme: phosphate acetyltransferase, encoded by Vocar.0001s0498, Vocar.0004s0311
2. ADP + acetyl phosphate <=> ATP + acetate (EC 2.7.2.15, 2.7.2.1; ACETATEKIN-RXN)
   enzyme: acetate kinase, encoded by Vocar.0026s0122, Vocar.0001s0497

Genes (4): Vocar.0001s0498, Vocar.0004s0311, Vocar.0026s0122, Vocar.0001s0497
